PHAs Metabolism in Rhodobacter capsulatus SB 1003
Subsystem of EMBL GEMs Rhodobacter capsulatus SB 1003, a genome-scale metabolic model of Rhodobacter capsulatus SB 1003. It holds 24 reactions and 2 genes.
The model file names no subsystems; reactions are grouped by the subsystem or pathway that their identifiers have in BiGG, VMH, KEGG or MetaCyc, so a group may be only a fragment of its pathway.

1. 3 Hydroxyacyl ACPCoA Transacylase
   (R)-3-Hydroxydecanoyl-[acyl-carrier protein] + Coenzyme A <-> Acyl carrier protein + (R)-Hydroxydecanoyl-CoA  (cytosol)

2. 3 Hydroxyacyl ACPCoA Transacylase
   (R)-3-Hydroxydodecanoyl-[acyl-carrier protein] + Coenzyme A <-> Acyl carrier protein + (R)-3-Hydroxydodecanoyl-CoA  (cytosol)

3. 3 Hydroxyacyl ACPCoA Transacylase
   (R)-3-Hydroxytetradecanoyl-[acyl-carrier protein] + Coenzyme A <-> Acyl carrier protein + (R)-3-hydroxytetradecanoyl-coa  (cytosol)

4. 3 Hydroxyacyl ACPCoA Transacylase
   (R)-3-Hydroxyhexanoyl-[acyl-carrier protein] + Coenzyme A <-> Acyl carrier protein + (R)-Hydroxyhexanoyl-CoA  (cytosol)

5. 3 Hydroxyacyl ACPCoA Transacylase
   (R)-3-Hydroxyoctanoyl-[acyl-carrier protein] + Coenzyme A <-> Acyl carrier protein + (R)-Hydroxyoctanoyl-CoA  (cytosol)

6. PHAPC80
   (R)-Hydroxyoctanoyl-CoA + Medium-chain length Polyhydroxyalkanoate growing. -> Coenzyme A + C8:0-Medium-chain length Polyhydroxyalkanoate.  (cytosol)
   Genes: RCAP_RS03740

7. DPHAPC80
   Coenzyme A + C8:0-Medium-chain length Polyhydroxyalkanoate. -> (R)-Hydroxyoctanoyl-CoA + Medium-chain length Polyhydroxyalkanoate growing.  (cytosol)

8. 3R  3 Hydroxyacyl CoANADP oxidoreductase, EC 1.1.1.36
   3-Oxooctanoyl-CoA + H+ + Nicotinamide adenine dinucleotide phosphate - reduced <-> Nicotinamide adenine dinucleotide phosphate + (R)-Hydroxyoctanoyl-CoA  (cytosol)
   Genes: fabG

9. PHAPC100
   (R)-Hydroxydecanoyl-CoA + Medium-chain length Polyhydroxyalkanoate growing. -> Coenzyme A + C10:0-Medium-chain length Polyhydroxyalkanoate.  (cytosol)
   Genes: RCAP_RS03740

10. DPHAPC100
   Coenzyme A + C10:0-Medium-chain length Polyhydroxyalkanoate. -> (R)-Hydroxydecanoyl-CoA + Medium-chain length Polyhydroxyalkanoate growing.  (cytosol)

11. 3R  3 Hydroxyacyl CoANADP oxidoreductase, EC 1.1.1.36
   3-Oxodecanoyl-CoA + H+ + Nicotinamide adenine dinucleotide phosphate - reduced <-> Nicotinamide adenine dinucleotide phosphate + (R)-Hydroxydecanoyl-CoA  (cytosol)
   Genes: fabG

12. PHAPC120
   (R)-3-Hydroxydodecanoyl-CoA + Medium-chain length Polyhydroxyalkanoate growing. -> Coenzyme A + C12:0-Medium-chain length Polyhydroxyalkanoate.  (cytosol)
   Genes: RCAP_RS03740

13. DPHAPC120
   Coenzyme A + C12:0-Medium-chain length Polyhydroxyalkanoate. -> (R)-3-Hydroxydodecanoyl-CoA + Medium-chain length Polyhydroxyalkanoate growing.  (cytosol)

14. R  Hydroxyacyl CoANADP oxidoreductase
   3-Oxododecanoyl-CoA + H+ + Nicotinamide adenine dinucleotide phosphate - reduced <-> Nicotinamide adenine dinucleotide phosphate + (R)-3-Hydroxydodecanoyl-CoA  (cytosol)
   Genes: fabG

15. PHAPC121
   (R)-Hydroxydodecanoyl-5-en-CoA + Medium-chain length Polyhydroxyalkanoate growing. -> Coenzyme A + C12:1-Medium-chain length Polyhydroxyalkanoate.  (cytosol)
   Genes: RCAP_RS03740

16. DPHAPC121
   Coenzyme A + C12:1-Medium-chain length Polyhydroxyalkanoate. -> (R)-Hydroxydodecanoyl-5-en-CoA + Medium-chain length Polyhydroxyalkanoate growing.  (cytosol)

17. PHAPC140
   (R)-3-hydroxytetradecanoyl-coa + Medium-chain length Polyhydroxyalkanoate growing. -> Coenzyme A + C14:0-Medium-chain length Polyhydroxyalkanoate.  (cytosol)
   Genes: RCAP_RS03740

18. DPHAPC140
   Coenzyme A + C14:0-Medium-chain length Polyhydroxyalkanoate. -> (R)-3-hydroxytetradecanoyl-coa + Medium-chain length Polyhydroxyalkanoate growing.  (cytosol)

19. 3R  3 Hydroxyacyl CoANADP oxidoreductase, EC 1.1.1.36
   3-Oxotetradecanoyl-CoA + H+ + Nicotinamide adenine dinucleotide phosphate - reduced <-> Nicotinamide adenine dinucleotide phosphate + (R)-3-hydroxytetradecanoyl-coa  (cytosol)
   Genes: fabG

20. PHAPC141
   (R)-3-hydroxy-cis-myristol-7-eoyl-CoA + Medium-chain length Polyhydroxyalkanoate growing. -> Coenzyme A + C14:1-Medium-chain length Polyhydroxyalkanoate.  (cytosol)
   Genes: RCAP_RS03740

21. DPHAPC141
   Coenzyme A + C14:1-Medium-chain length Polyhydroxyalkanoate. -> (R)-3-hydroxy-cis-myristol-7-eoyl-CoA + Medium-chain length Polyhydroxyalkanoate growing.  (cytosol)

22. PHAPC60
   (R)-Hydroxyhexanoyl-CoA + Medium-chain length Polyhydroxyalkanoate growing. -> Coenzyme A + C6:0-Medium-chain length Polyhydroxyalkanoate  (cytosol)
   Genes: RCAP_RS03740

23. DPHAPC60
   Coenzyme A + C6:0-Medium-chain length Polyhydroxyalkanoate -> (R)-Hydroxyhexanoyl-CoA + Medium-chain length Polyhydroxyalkanoate growing.  (cytosol)

24. 3R  3 Hydroxyacyl CoANADP oxidoreductase, EC 1.1.1.36
   3-Oxohexanoyl-CoA + H+ + Nicotinamide adenine dinucleotide phosphate - reduced <-> Nicotinamide adenine dinucleotide phosphate + (R)-Hydroxyhexanoyl-CoA  (cytosol)
   Genes: fabG